Galactose metabolism in Monilinia fructigena

Class: Carbohydrate metabolism. Proteins placed by automatic annotation (unreviewed entries).

Member: galactokinase (EC 2.7.1.6). Genes: DID88_003495 (A0A395IUA8)
  alpha-D-galactose + ATP = alpha-D-galactose 1-phosphate + ADP + H(+) [RHEA:13553]
Member: UDP-glucose 4-epimerase (EC 5.1.3.2). Genes: DID88_005407 (A0A395J512)
  UDP-alpha-D-glucose = UDP-alpha-D-galactose [RHEA:22168]
